Organism: Homo sapiens
Evidence: text mining, prediction, high-throughput screens or automatic expansion of pathway diagrams; not curated as such by hand

Text-mined or predicted regulation:
1. Transcription factors without a cited paper, each regulates transcription of [this gene product]: CEBPA, CTCF, E2F4, ETS1, HNF4A, TFAP2C, ZNF263 [PAZAR, DoRothEA confidence D]; FOXA1 [ENCODE-proximal, PAZAR, DoRothEA confidence D]; FOXA2, GABPA, TAF1 [ENCODE-proximal]; HHEX, ZBTB11, ZNF207 [ReMap, DoRothEA confidence D]

Target: MTERF4
Identifier: Q7Z6M4
Protein name: Transcription termination factor 4, mitochondrial